MapMan bin: Protein homeostasis > ubiquitin-proteasome system > ubiquitin-fold protein conjugation > SUMO conjugation (sumoylation) > SUMO E3 ligase activities
Species: Glycine max
Database: MapMan bin assignment (PLAZA 5.0)
Identifier: 19.2.2.2.4
Parent bin: Protein homeostasis > ubiquitin-proteasome system > ubiquitin-fold protein conjugation > SUMO conjugation (sumoylation)
Child terms with annotated genes: Protein homeostasis > ubiquitin-proteasome system > ubiquitin-fold protein conjugation > SUMO conjugation (sumoylation) > SUMO E3 ligase activities > E3 ligase (SIZ1) (4); Protein homeostasis > ubiquitin-proteasome system > ubiquitin-fold protein conjugation > SUMO conjugation (sumoylation) > SUMO E3 ligase activities > E3 ligase (HPY2/NSE2) (1)

Protein homeostasis > ubiquitin-proteasome system > ubiquitin-fold protein conjugation > SUMO conjugation (sumoylation) > SUMO E3 ligase activities > E3 ligase (SIZ1) (4):
LOC100811996 SIZ1B SIZ1A LOC100803144

Protein homeostasis > ubiquitin-proteasome system > ubiquitin-fold protein conjugation > SUMO conjugation (sumoylation) > SUMO E3 ligase activities > E3 ligase (HPY2/NSE2) (1):
- LOC100804379 (SPL-RING and pyr_redox_2 domain-containing protein)
